MapMan bin: Protein homeostasis > autophagy
Species: Cenchrus purpureus
Database: MapMan bin assignment (PLAZA 5.0)
Identifier: 19.3
Parent bin: Protein homeostasis
Child terms with annotated genes: Protein homeostasis > autophagy > initiation complex (20); Protein homeostasis > autophagy > nucleation complexes (23); Protein homeostasis > autophagy > phagophore expansion (72)

Protein homeostasis > autophagy > initiation complex (20):
- GWHGAORA022048
- GWHGAORA023820
- GWHGAORA060011
- GWHGAORA055414
- GWHGAORA064176
- GWHGAORA011339
- GWHGAORA016624
- GWHGAORA065083
- GWHGAORA037397
- GWHGAORA062475
- GWHGAORA042824
- GWHGAORA056612
- GWHGAORA054213
- GWHGAORA015582
- GWHGAORA016625
- GWHGAORA063717
- GWHGAORA020793
- GWHGAORA026033
- GWHGAORA024650
- GWHGAORA027064

Protein homeostasis > autophagy > nucleation complexes (23):
GWHGAORA003380, GWHGAORA003512, GWHGAORA005602, GWHGAORA006270, GWHGAORA009194, GWHGAORA010921, GWHGAORA012532, GWHGAORA014434, GWHGAORA025615, GWHGAORA030383, GWHGAORA031414, GWHGAORA036197, GWHGAORA037835, GWHGAORA038339, GWHGAORA038364, GWHGAORA038483, GWHGAORA040206, GWHGAORA043028, GWHGAORA044347, GWHGAORA044997, GWHGAORA046024, GWHGAORA049635, GWHGAORA061114

Protein homeostasis > autophagy > phagophore expansion (72):
- GWHGAORA046092
- GWHGAORA024211
- GWHGAORA039216
- GWHGAORA052814
- GWHGAORA062035
- GWHGAORA025498
- GWHGAORA006961
- GWHGAORA014961
- GWHGAORA031353
- GWHGAORA063574
- GWHGAORA045087
- GWHGAORA037226
- GWHGAORA033654
- GWHGAORA022609
- GWHGAORA021364
- GWHGAORA002926
- GWHGAORA050936
- GWHGAORA021327
- GWHGAORA002920
- GWHGAORA055647
- GWHGAORA025848
- GWHGAORA043943
- GWHGAORA028306
- GWHGAORA012818
- GWHGAORA055258
- GWHGAORA041183
- GWHGAORA049466
- GWHGAORA007489
- GWHGAORA008909
- GWHGAORA051984
- GWHGAORA030306
- GWHGAORA022406
- GWHGAORA063680
- GWHGAORA063160
- GWHGAORA036058
- GWHGAORA012275
- GWHGAORA025579
- GWHGAORA039257
- GWHGAORA049012
- GWHGAORA026939
- GWHGAORA053370
- GWHGAORA058044
- GWHGAORA059664
- GWHGAORA046105
- GWHGAORA022591
- GWHGAORA032431
- GWHGAORA061165
- GWHGAORA048326
- GWHGAORA017126
- GWHGAORA061083
- GWHGAORA029788
- GWHGAORA033606
- GWHGAORA056658
- GWHGAORA020919
- GWHGAORA019614
- GWHGAORA016584
- GWHGAORA047380
- GWHGAORA014984
- GWHGAORA004300
- GWHGAORA006358
- GWHGAORA041584
- GWHGAORA063557
- GWHGAORA012268
- GWHGAORA037909
- GWHGAORA041276
- GWHGAORA055300
- GWHGAORA033763
- GWHGAORA024245
- GWHGAORA050954
- GWHGAORA062190
- GWHGAORA014960
- GWHGAORA018642
